Tryptophan metabolism in Bacteroides thetaiotaomicron ERR2221274
Subsystem of AGORA2 Bacteroides thetaiotaomicron ERR2221274, a genome-scale metabolic model of Bacteroides thetaiotaomicron ERR2221274, version 2.01. It holds 9 reactions and 7 genes.

1. anthranilate synthase (ANS), EC 4.1.3.27
   chorismate + L-glutamine -> anthranilate + L-glutamate + H+ + Pyruvate  (cytosol)
   Genes: ERR2221274.contigs.RAST.CDS.2743 and ERR2221274.contigs.RAST.CDS.2744

2. anthranilate phosphoribosyltransferase (ANPRT), EC 2.4.2.18
   anthranilate + 5-Phospho-alpha-D-ribose 1-diphosphate -> Diphosphate + N-(5-Phospho-D-ribosyl)anthranilate  (cytosol)
   Genes: ERR2221274.contigs.RAST.CDS.2742

3. phosphoribosylanthranilate isomerase (PRAI), EC 5.3.1.24
   N-(5-Phospho-D-ribosyl)anthranilate <-> 1-(2-Carboxyphenylamino)-1-deoxy-D-ribulose 5-phosphate  (cytosol)
   Genes: ERR2221274.contigs.RAST.CDS.2740

4. indole-3-glycerol-phosphate synthase (IGPS), EC 4.1.1.48
   1-(2-Carboxyphenylamino)-1-deoxy-D-ribulose 5-phosphate + H+ -> C-(3-Indolyl)-glycerol 3-phosphate + CO2 + H2O  (cytosol)
   Genes: ERR2221274.contigs.RAST.CDS.2741

5. tryptophan synthase (indoleglycerol phosphate) (TRPS1), EC 4.2.1.20
   C-(3-Indolyl)-glycerol 3-phosphate + L-serine -> Glyceraldehyde 3-phosphate + H2O + L-tryptophan  (cytosol)
   Genes: ERR2221274.contigs.RAST.CDS.2745 and ERR2221274.contigs.RAST.CDS.2739

6. (1S,2R)-1-C-(indol-3-yl)glycerol 3-phosphate (TRPS3r), EC 4.2.1.20
   C-(3-Indolyl)-glycerol 3-phosphate <-> Glyceraldehyde 3-phosphate + Indole  (cytosol)
   Genes: ERR2221274.contigs.RAST.CDS.2739 and ERR2221274.contigs.RAST.CDS.2745

7. tryptophan synthase (indole) (TRPS2), EC 4.2.1.122, 4.2.1.20
   Indole + L-serine -> H2O + L-tryptophan  (cytosol)
   Genes: ERR2221274.contigs.RAST.CDS.2739 and ERR2221274.contigs.RAST.CDS.2745

8. Tryptophanase (L-tryptophan) irreversible (TRPAS2i)
   H2O + L-tryptophan -> Indole + Ammonium + Pyruvate  (cytosol)

9. anthranilate synthase 2 (ANS2), EC 4.1.3.27
   chorismate + Ammonium -> anthranilate + H2O + H+ + Pyruvate  (cytosol)
   Genes: ERR2221274.contigs.RAST.CDS.2744 and ERR2221274.contigs.RAST.CDS.2743

Genes: ERR2221274.contigs.RAST.CDS.2742, ERR2221274.contigs.RAST.CDS.2743, ERR2221274.contigs.RAST.CDS.2744, ERR2221274.contigs.RAST.CDS.2741, ERR2221274.contigs.RAST.CDS.2740, ERR2221274.contigs.RAST.CDS.2745, ERR2221274.contigs.RAST.CDS.2739